Coenzyme F0 biosynthesis in Nocardia neocaledoniensis

Class: Cofactor biosynthesis. Proteins placed by automatic annotation (unreviewed entries).

Member: 5-amino-6-(D-ribitylamino)uracil--L-tyrosine 4-hydroxyphenyl transferase (EC 2.5.1.147); 7,8-didemethyl-8-hydroxy-5-deazariboflavin synthase (EC 4.3.1.32). Genes: DFR69_102571 (A0A317NZW2)
  5-amino-6-(D-ribitylamino)uracil + L-tyrosine + S-adenosyl-L-methionine = 5-amino-5-(4-hydroxybenzyl)-6-(D-ribitylimino)-5,6-dihydrouracil + 2-iminoacetate + 5'-deoxyadenosine + L-methionine + H(+) [RHEA:55200]
  5-amino-5-(4-hydroxybenzyl)-6-(D-ribitylimino)-5,6-dihydrouracil + S-adenosyl-L-methionine = 7,8-didemethyl-8-hydroxy-5-deazariboflavin + 5'-deoxyadenosine + L-methionine + NH4(+) + H(+) [RHEA:55204]
